Organism: Aequorivita ciconiae. Proteins placed by automatic annotation (unreviewed entries).

Sub-pathway: L-serine from 3-phospho-D-glycerate
Step 2 of 3: phosphoserine transaminase (EC 2.6.1.52). Genes: serC (EI546_01150, A0A410G777)
  O-phospho-L-serine + 2-oxoglutarate = 3-phosphooxypyruvate + L-glutamate [RHEA:14329]
  4-(phosphooxy)-L-threonine + 2-oxoglutarate = (R)-3-hydroxy-2-oxo-4-phosphooxybutanoate + L-glutamate [RHEA:16573]

Pathway: L-serine biosynthesis (amino-acid biosynthesis) in Aequorivita ciconiae.
